Glycerol degradation via glycerol kinase pathway in Cannabis sativa

Class: Polyol metabolism. Proteins placed by automatic annotation (unreviewed entries).

Sub-pathway: sn-glycerol 3-phosphate from glycerol
Step 1 of 1: glycerol kinase (EC 2.7.1.30). Genes: G4B88_004036 (A0A7J6GZY8)
  glycerol + ATP = sn-glycerol 3-phosphate + ADP + H(+) [RHEA:21644]
